Lipoprotein biosynthesis (diacylglyceryl transfer) in Arcanobacterium bovis

Class: Protein modification. Proteins placed by automatic annotation (unreviewed entries).

Member: phosphatidylglycerol--prolipoprotein diacylglyceryl transferase (EC 2.5.1.145). Genes: lgt (EZJ44_03485, A0A4Q9V3A7)
  L-cysteinyl-[prolipoprotein] + a 1,2-diacyl-sn-glycero-3-phospho-(1'-sn-glycerol) = an S-1,2-diacyl-sn-glyceryl-L-cysteinyl-[prolipoprotein] + sn-glycerol 1-phosphate + H(+) [RHEA:56712]
